L-threonine biosynthesis in Paenirhodobacter ferrireducens

Class: Amino-acid biosynthesis. Proteins placed by automatic annotation (unreviewed entries).

Sub-pathway: L-threonine from L-aspartate
Step 1 of 5: aspartate kinase (EC 2.7.2.4). Genes: EOW65_08205 (A0A443LLD2)
  L-aspartate + ATP = 4-phospho-L-aspartate + ADP [RHEA:23776]
Step 2 of 5: aspartate-semialdehyde dehydrogenase (EC 1.2.1.11). Genes: asd (EOW65_14150, A0A443LAQ1)
  L-aspartate 4-semialdehyde + phosphate + NADP(+) = 4-phospho-L-aspartate + NADPH + H(+) [RHEA:24284]
Step 5 of 5: threonine synthase (EC 4.2.3.1). Genes: EOW65_08155 (A0A443LLC1)
  O-phospho-L-homoserine + H2O = L-threonine + phosphate [RHEA:10840]

Not placed at a step:
Other members. Genes: EOW65_15850 (A0A443L980)
